Organism: Paracoccus lichenicola. Proteins placed by automatic annotation (unreviewed entries).

Sub-pathway: 2-oxobutanoate from L-threonine
Step 1 of 1: threonine ammonia-lyase (EC 4.3.1.19). Genes: ilvA (GIY56_11760, A0A6L6HRQ3)
  L-threonine = 2-oxobutanoate + NH4(+) [RHEA:22108]

Sub-pathway: L-isoleucine from 2-oxobutanoate
Step 1 of 4: acetolactate synthase (EC 2.2.1.6). Genes: ilvN (GIY56_02920, A0A6L6HJE8), GIY56_02915 (A0A6L6HMD0)
  2 pyruvate + H(+) = (2S)-2-acetolactate + CO2 [RHEA:25249]
Step 2 of 4: ketol-acid reductoisomerase (NADP(+)) (EC 1.1.1.86); ketol-acid reductoisomerase [NAD(P)(+)] (EC 1.1.1.383). Genes: ilvC (GIY56_07790, A0A6L6HQ69)
  (2R)-2,3-dihydroxy-3-methylbutanoate + NADP(+) = (2S)-2-acetolactate + NADPH + H(+) [RHEA:22068]
  (2R,3R)-2,3-dihydroxy-3-methylpentanoate + NADP(+) = (S)-2-ethyl-2-hydroxy-3-oxobutanoate + NADPH + H(+) [RHEA:13493]
Step 3 of 4: dihydroxy-acid dehydratase (EC 4.2.1.9). Genes: ilvD (GIY56_17155, A0A6L6HUC9)
  (2R)-2,3-dihydroxy-3-methylbutanoate = 3-methyl-2-oxobutanoate + H2O [RHEA:24809]
  (2R,3R)-2,3-dihydroxy-3-methylpentanoate = (S)-3-methyl-2-oxopentanoate + H2O [RHEA:27694]
Step 4 of 4: branched-chain-amino-acid transaminase (EC 2.6.1.42). Genes: ilvE (GIY56_06745, A0A6L6HRR8)
  L-valine + 2-oxoglutarate = 3-methyl-2-oxobutanoate + L-glutamate [RHEA:24813]
  L-isoleucine + 2-oxoglutarate = (S)-3-methyl-2-oxopentanoate + L-glutamate [RHEA:24801]
  L-leucine + 2-oxoglutarate = 4-methyl-2-oxopentanoate + L-glutamate [RHEA:18321]

Pathway: L-isoleucine biosynthesis (amino-acid biosynthesis) in Paracoccus lichenicola.
